A pathway in Equus caballus.

Steps of the pathway (the order is not curated; it follows the arrows of the diagram):
1. Glucose leads to INS
2. INS inhibits [Proteolysis]
3. INS inhibits [Ketogenesis]
4. INS leads to [Glycolysis]
5. INS inhibits [Lipolysis]
6. INS leads to Bile salts

Also drawn, without a connecting line: Methionine; Tyrosine; valine; Citrulline; Histidine; Pyruvate; Ornithine; Lysine; Malate; Phenylalanine; Lactate; Glycerol; B-OH-butyrate; Isoleucine; GCA; GCDCA; TCDCA; Hippuric acid; Hypoxanthine

Gene products (1): INS

Small molecules: Glycerol (HMDB0000131), Isoleucine (HMDB0000172), Methionine (HMDB0000696), GCA (HMDB0000138), Glucose (HMDB0000122), Ornithine (HMDB0000214), Lactate (HMDB0000190), Arginine (HMDB0000517), Hypoxanthine (HMDB0000157), Histidine (HMDB0000177), B-OH-butyrate (HMDB0000011), GCDCA (HMDB0000637), Pyruvate (HMDB0000243), TCDCA (HMDB0000951), Malate (HMDB0000156), Tyrosine (HMDB0000158), Phenylalanine (HMDB0000159), Citrulline (HMDB0000904), Lysine (HMDB0000182), Hippuric acid (HMDB0000714), valine (HMDB0000883)

This is the pathway: Glucose homeostasis
Equus caballus pathway, WikiPathways WP661
This pathway was inferred from Homo sapiens pathway WP661.gpml (WP661_r141773) with a 100.0% conversion rate.
Classified as: glucose homeostasis pathway

An organism-level overview of Glucose homeostasis. At this moment the focus is on metabolites that can be measured in the plasma, but it would be nice to show the interaction between the different organs (Adipose tissue, Liver, Intestine, Muscle) as well as the involvement of hormones other than insulin

Linked pathways: Glycolysis; Lipolysis; Ketogenesis; Proteolysis
Diagram labels: Insulin
References:
- Shaham O et al. (2008) Metabolic profiling of the human response to a glucose challenge reveals distinct axes of insulin sensitivity. Mol Syst Biol. PMID 18682704